L-proline biosynthesis in Phallusia mammillata

Class: Amino-acid biosynthesis. Proteins placed by automatic annotation (unreviewed entries).

Sub-pathway: L-glutamate 5-semialdehyde from L-glutamate
Step 2 of 2: glutamate-5-semialdehyde dehydrogenase (EC 1.2.1.41); glutamate 5-kinase (EC 2.7.2.11). Genes: Aldh18a1 (A0A6F9D6Y3)
  L-glutamate 5-semialdehyde + phosphate + NADP(+) = L-glutamyl 5-phosphate + NADPH + H(+) [RHEA:19541]
  L-glutamate + ATP = L-glutamyl 5-phosphate + ADP [RHEA:14877]

Sub-pathway: L-glutamate 5-semialdehyde from L-ornithine
Step 1 of 1: ornithine aminotransferase (EC 2.6.1.13). Genes: Oat (A0A6F9DNR8)
  a 2-oxocarboxylate + L-ornithine = L-glutamate 5-semialdehyde + an L-alpha-amino acid [RHEA:13877]
  L-ornithine + 2-oxoglutarate = L-glutamate 5-semialdehyde + L-glutamate [RHEA:25160]

Sub-pathway: L-proline from L-glutamate 5-semialdehyde
Step 1 of 1: pyrroline-5-carboxylate reductase (EC 1.5.1.2). Genes: Pycr1-002 (A0A6F9DPG9)
  L-proline + NAD(+) = (S)-1-pyrroline-5-carboxylate + NADH + 2 H(+) [RHEA:14105]
  L-proline + NADP(+) = (S)-1-pyrroline-5-carboxylate + NADPH + 2 H(+) [RHEA:14109]
Step 1 of 1: pyrroline-5-carboxylate reductase (EC 1.5.1.2). Genes: Pycr1-001 (A0A6F9DQR8)
  L-proline + NADP(+) = (S)-1-pyrroline-5-carboxylate + NADPH + 2 H(+) [RHEA:14109]
  L-proline + NAD(+) = (S)-1-pyrroline-5-carboxylate + NADH + 2 H(+) [RHEA:14105]
